D-ribose 5-phosphate biosynthesis in Methanothermobacter marburgensis str. Marburg

Class: Carbohydrate biosynthesis. Proteins placed by automatic annotation (unreviewed entries).

Member: 5,6,7,8-tetrahydromethanopterin hydro-lyase (EC 4.2.1.147); 3-hexulose-6-phosphate synthase (EC 4.1.2.43). Genes: fae-hps (MTBMA_c00570, D9PTW9)
  5,6,7,8-tetrahydromethanopterin + formaldehyde = 5,10-methylenetetrahydromethanopterin + H2O [RHEA:24678]
  D-ribulose 5-phosphate + formaldehyde = D-arabino-hex-3-ulose 6-phosphate [RHEA:25201]
